5-phospho-alpha-D-ribose 1-diphosphate biosynthesis in Caldanaerovirga acetigignens

Class: Metabolic intermediate biosynthesis. Proteins placed by automatic annotation (unreviewed entries).

Sub-pathway: 5-phospho-alpha-D-ribose 1-diphosphate from D-ribose 5-phosphate (route I)
Step 1 of 1: ribose-phosphate diphosphokinase (EC 2.7.6.1). Genes: prs (SAMN05660826_00487, A0A1M7GW33)
  D-ribose 5-phosphate + ATP = 5-phospho-alpha-D-ribose 1-diphosphate + AMP + H(+) [RHEA:15609]

Not placed at a step:
Member: phosphopentomutase (EC 5.4.2.7). Genes: deoB (SAMN05660826_02049, A0A1M7LUI6)
  alpha-D-ribose 1-phosphate = D-ribose 5-phosphate [RHEA:18793]
  2-deoxy-alpha-D-ribose 1-phosphate = 2-deoxy-D-ribose 5-phosphate [RHEA:27658]
